Heme O biosynthesis in Pseudoalteromonas rubra

Class: Porphyrin-containing compound metabolism. Proteins placed by automatic annotation (unreviewed entries).

Sub-pathway: heme O from protoheme
Step 1 of 1: heme o synthase (EC 2.5.1.141). Genes: cyoE (TW77_21825, A0A0F4QGF2)
  heme b + (2E,6E)-farnesyl diphosphate + H2O = Fe(II)-heme o + diphosphate [RHEA:28070]
